Organism: Stutzerimonas stutzeri ATCC 17588 = LMG 11199. Proteins placed by automatic annotation (unreviewed entries).

Sub-pathway: alpha-ribazole from 5,6-dimethylbenzimidazole
Step 1 of 2: nicotinate-nucleotide--dimethylbenzimidazole phosphoribosyltransferase (EC 2.4.2.21). Genes: cobT (PSTAB_1292, F8H2R7)
  5,6-dimethylbenzimidazole + nicotinate beta-D-ribonucleotide = alpha-ribazole 5'-phosphate + nicotinate + H(+) [RHEA:11196]

Pathway: alpha-ribazole biosynthesis (nucleoside biosynthesis) in Stutzerimonas stutzeri ATCC 17588 = LMG 11199.
